A KEGG organism pathway
Organism: Candidatus Planktophila limnetica (Prokaryotes > Bacteria > Actinomycetota > Planktophila)
Derived from the reference map by orthology, which does not show that the pathway is active here.

[Genes]
- PHILAsVB114_00385: endonuclease III [K10773; EC 3.2.2.-, 4.2.99.18]
- PHILAsVB114_03395: uracil-DNA glycosylase [K03648; EC 3.2.2.27]
- PHILAsVB114_06465: A/G-specific adenine glycosylase [K03575; EC 3.2.2.31]
- PHILAsVB114_04255: deoxyribonuclease IV [K01151; EC 3.1.21.2]
- PHILAsVB114_05180: DNA ligase (NAD+) [K01972; EC 6.5.1.2]

The pathway described above: Base excision repair - Candidatus Planktophila limnetica
KEGG pathway plim03410
Class: Genetic Information Processing > Replication and repair
